Organism: Wenzhouxiangella limi. Proteins placed by automatic annotation (unreviewed entries).

Member: glucose-1-phosphate adenylyltransferase (EC 2.7.7.27). Genes: glgC (G3I74_02600, A0A845UST4)
  alpha-D-glucose 1-phosphate + ATP + H(+) = ADP-alpha-D-glucose + diphosphate [RHEA:12120]

Pathway: glycogen biosynthesis (glycan biosynthesis) in Wenzhouxiangella limi.
